# Tyrosine metabolism - Crocuta crocuta (spotted hyena)
KEGG pathway ccru00350
Organism: Crocuta crocuta (spotted hyena) (Eukaryotes > Animals > Mammals > Carnivora)
The steps and any description are KEGG's general ones. This genome's genes are matched to them by orthology.
Only part of this genome's gene assignments is listed here.
Class: Metabolism > Amino acid metabolism

Catecholamine biosynthesis, tyrosine => dopamine => noradrenaline => adrenaline (module M00042, complete in this genome)
1) L-Tyrosine => 3,4-Dihydroxy-L-phenylalanine. L-Tyrosine + Oxygen <=> 3,4-Dihydroxy-L-phenylalanine + H2O (R00731, EC 1.14.18.1). Catalysed by tyrosinase: TYR (144230701). Alternatively: Tetrahydrobiopterin + L-Tyrosine + Oxygen <=> 3,4-Dihydroxy-L-phenylalanine + Dihydrobiopterin + H2O (R01815, EC 1.14.16.2). Catalysed by tyrosine 3-monooxygenase: TH (144224710).
2) 3,4-Dihydroxy-L-phenylalanine => Dopamine. 3,4-Dihydroxy-L-phenylalanine <=> Dopamine + CO2 (R02080, EC 4.1.1.28). Catalysed by aromatic-L-amino-acid/L-tryptophan decarboxylase: DDC (144245784).
3) Dopamine => L-Noradrenaline. Dopamine + 2 Ascorbate + Oxygen <=> L-Noradrenaline + 2 Monodehydroascorbate + H2O (R02535, EC 1.14.17.1). Catalysed by dopamine beta-monooxygenase: DBH (144240336).
4) L-Noradrenaline => L-Adrenaline. S-Adenosyl-L-methionine + L-Noradrenaline <=> S-Adenosyl-L-homocysteine + L-Adrenaline (R02533, EC 2.1.1.28). Catalysed by phenylethanolamine N-methyltransferase: PNMT (144243984).

Thyroid hormone biosynthesis, tyrosine => triiodothyronine/thyroxine (module M00043, complete in this genome)
1) L-Tyrosine => 3-Iodo-L-tyrosine. Hydroiodic acid + 3-Iodo-L-tyrosine <=> Iodine + L-Tyrosine (R03539, EC 1.11.1.8). Catalysed by thyroid peroxidase: TPO (144226765).
2) 3-Iodo-L-tyrosine => 3,5-Diiodo-L-tyrosine. Hydroiodic acid + 3,5-Diiodo-L-tyrosine <=> 3-Iodo-L-tyrosine + Iodine (R03973, EC 1.11.1.8). Catalysed by thyroid peroxidase: TPO.
3) 3,5-Diiodo-L-tyrosine => Triiodothyronine. 3-Iodo-L-tyrosine + 3,5-Diiodo-L-tyrosine + Hydrogen peroxide <=> Triiodothyronine + Dehydroalanine + 2 H2O (R03953, EC 1.11.1.8). Catalysed by thyroid peroxidase: TPO.
4) From the product of step 2: 3,5-Diiodo-L-tyrosine => Thyroxine. 2 3,5-Diiodo-L-tyrosine + Hydrogen peroxide <=> Thyroxine + Dehydroalanine + 2 H2O (R03208, EC 1.11.1.8). Catalysed by thyroid peroxidase: TPO.

Tyrosine degradation, tyrosine => homogentisate (module M00044, partly present)
1) L-Tyrosine => 3-(4-Hydroxyphenyl)pyruvate. L-Tyrosine + 2-Oxoglutarate <=> 3-(4-Hydroxyphenyl)pyruvate + L-Glutamate (R00734, EC 2.6.1.1, 2.6.1.5). Catalysed by tyrosine aminotransferase: TAT (144225175); aspartate aminotransferase, mitochondrial: GOT2 (144220915). Alternatively: L-Tyrosine + H2O + Oxygen <=> 3-(4-Hydroxyphenyl)pyruvate + Ammonia + Hydrogen peroxide (R00729, EC 1.4.3.2). Catalysed by L-amino-acid oxidase: IL4I1 (144217796), 144221613.
2) 3-(4-Hydroxyphenyl)pyruvate => Homogentisate. Reaction R02521.
3) Homogentisate => 4-Maleylacetoacetate. Homogentisate + Oxygen <=> 4-Maleylacetoacetate (R02519, EC 1.13.11.5). Catalysed by homogentisate 1,2-dioxygenase: HGD (144241964).
4) 4-Maleylacetoacetate <=> 4-Fumarylacetoacetate (R03181, EC 5.2.1.2). Catalysed by maleylacetoacetate isomerase: GSTZ1 (144220442).
5) 4-Fumarylacetoacetate => Acetoacetate + Fumarate. Acetoacetate + Fumarate <=> 4-Fumarylacetoacetate + H2O (R01364, EC 3.7.1.2). Catalysed by fumarylacetoacetase: FAH (144240046).

Further reactions
* 3,4-Dihydroxyphenylacetaldehyde => 3,4-Dihydroxyphenylacetate. 3,4-Dihydroxyphenylacetaldehyde + NAD+ + H2O <=> 3,4-Dihydroxyphenylacetate + NADH + H+ (R03300, EC 1.2.1.5). Catalysed by aldehyde dehydrogenase (NAD(P)+): 144217163.
* 3,4-Dihydroxyphenylacetate => Homovanillate. S-Adenosyl-L-methionine + 3,4-Dihydroxyphenylacetate <=> S-Adenosyl-L-homocysteine + Homovanillate (R03304, EC 2.1.1.6). Catalysed by catechol O-methyltransferase: COMT (144216494), TOMT (144230019).
* 3,4-Dihydroxyphenylacetaldehyde => 3,4-Dihydroxyphenylacetate. 3,4-Dihydroxyphenylacetaldehyde + NADP+ + H2O <=> 3,4-Dihydroxyphenylacetate + NADPH + H+ (R03302, EC 1.2.1.5). Catalysed by aldehyde dehydrogenase (NAD(P)+): 144217163.
* L-Dopachrome <=> 5,6-Dihydroxyindole-2-carboxylate (R03673, EC 5.3.3.12). Catalysed by dopachrome tautomerase: DCT (144244766).
* 5,6-Dihydroxyindole-2-carboxylate => 5,6-Indolequinone-2-carboxylic acid. 2 5,6-Dihydroxyindole-2-carboxylate + Oxygen <=> 2 5,6-Indolequinone-2-carboxylic acid + 2 H2O (R08965, EC 1.14.18.-). Catalysed by tyrosinase-related protein 1: TYRP1 (144218410).
* 5,6-Dihydroxyindole => Indole-5,6-quinone. 2 5,6-Dihydroxyindole + Oxygen <=> 2 Indole-5,6-quinone + 2 H2O (R04884, EC 1.14.18.1). Catalysed by tyrosinase: TYR.
* L-Tyrosine => Tyramine. L-Tyrosine <=> Tyramine + CO2 (R00736, EC 4.1.1.28). Catalysed by aromatic-L-amino-acid/L-tryptophan decarboxylase: DDC.
* Tyramine => 4-Hydroxyphenylacetaldehyde. Tyramine + H2O + Oxygen <=> 4-Hydroxyphenylacetaldehyde + Ammonia + Hydrogen peroxide (R02382, EC 1.4.3.4). Catalysed by monoamine oxidase: MAOB (144235110), MAOA (144235116).
* 4-Hydroxyphenylacetaldehyde <=> 4-Hydroxyphenylacetate. 4-Hydroxyphenylacetaldehyde + NAD+ + H2O <=> 4-Hydroxyphenylacetate + NADH + H+ (R02695, EC 1.2.1.5). Catalysed by aldehyde dehydrogenase (NAD(P)+): 144217163.
* 3-Fumarylpyruvate => Pyruvate + Fumarate. 3-Fumarylpyruvate + H2O <=> Fumarate + Pyruvate (R01085, EC 3.7.1.5). Catalysed by acylpyruvate hydrolase: FAHD1 (144230360).
* Gentisate aldehyde => 2,5-Dihydroxybenzoate. 2,5-Dihydroxybenzoate + Hydrogen peroxide <=> Gentisate aldehyde + Oxygen + H2O (R02657, EC 1.2.3.1). Catalysed by aldehyde oxidase: 144217882.
* 4-Hydroxyphenylacetaldehyde <=> 4-Hydroxyphenylacetate. 4-Hydroxyphenylacetaldehyde + NADP+ + H2O <=> 4-Hydroxyphenylacetate + NADPH + H+ (R02697, EC 1.2.1.5). Catalysed by aldehyde dehydrogenase (NAD(P)+): 144217163.
* L-Tyrosine => Dopaquinone. 3,4-Dihydroxy-L-phenylalanine + L-Tyrosine + Oxygen <=> Dopaquinone + 3,4-Dihydroxy-L-phenylalanine + H2O (R02078, EC 1.14.18.1). Catalysed by tyrosinase: TYR.
* 3-(4-Hydroxyphenyl)pyruvate <=> 2-Hydroxy-3-(4-hydroxyphenyl)propenoate (R03342, EC 5.3.2.1). Catalysed by phenylpyruvate tautomerase: MIF (144216492).
* Dopamine => 3,4-Dihydroxyphenylacetaldehyde. Dopamine + H2O + Oxygen <=> 3,4-Dihydroxyphenylacetaldehyde + Ammonia + Hydrogen peroxide (R04300, EC 1.4.3.4). Catalysed by monoamine oxidase: MAOB, MAOA.
* Dopamine => 3-Methoxytyramine. S-Adenosyl-L-methionine + Dopamine <=> S-Adenosyl-L-homocysteine + 3-Methoxytyramine (R04301, EC 2.1.1.6). Catalysed by catechol O-methyltransferase: COMT, TOMT.
* 3-Methoxytyramine => 3-Methoxy-4-hydroxyphenylacetaldehyde. 3-Methoxytyramine + H2O + Oxygen <=> 3-Methoxy-4-hydroxyphenylacetaldehyde + Hydrogen peroxide + Ammonia (R04890, EC 1.4.3.4). Catalysed by monoamine oxidase: MAOB, MAOA.
* 3-Methoxy-4-hydroxyphenylacetaldehyde => Homovanillate. 3-Methoxy-4-hydroxyphenylacetaldehyde + NAD+ + H2O <=> Homovanillate + NADH + H+ (R04888, EC 1.2.1.5). Catalysed by aldehyde dehydrogenase (NAD(P)+): 144217163.
* 3-Methoxy-4-hydroxyphenylacetaldehyde => Homovanillate. 3-Methoxy-4-hydroxyphenylacetaldehyde + NADP+ + H2O <=> Homovanillate + NADPH + H+ (R04889, EC 1.2.1.5). Catalysed by aldehyde dehydrogenase (NAD(P)+): 144217163.
* L-Noradrenaline => 3,4-Dihydroxymandelaldehyde. L-Noradrenaline + H2O + Oxygen <=> 3,4-Dihydroxymandelaldehyde + Ammonia + Hydrogen peroxide (R02532, EC 1.4.3.4). Catalysed by monoamine oxidase: MAOB, MAOA.
* 3,4-Dihydroxymandelaldehyde <=> 3,4-Dihydroxymandelate. 3,4-Dihydroxymandelaldehyde + NAD+ + H2O <=> 3,4-Dihydroxymandelate + NADH + H+ (R04882, EC 1.2.1.5). Catalysed by aldehyde dehydrogenase (NAD(P)+): 144217163.
* 3,4-Dihydroxymandelate <=> 3-Methoxy-4-hydroxymandelate. S-Adenosyl-L-methionine + 3,4-Dihydroxymandelate <=> S-Adenosyl-L-homocysteine + 3-Methoxy-4-hydroxymandelate (R04887, EC 2.1.1.6). Catalysed by catechol O-methyltransferase: COMT, TOMT.
* 3,4-Dihydroxymandelaldehyde <=> 3,4-Dihydroxymandelate. 3,4-Dihydroxymandelaldehyde + NADP+ + H2O <=> 3,4-Dihydroxymandelate + NADPH + H+ (R04883, EC 1.2.1.5). Catalysed by aldehyde dehydrogenase (NAD(P)+): 144217163.
* L-Noradrenaline => L-Normetanephrine. S-Adenosyl-L-methionine + L-Noradrenaline <=> S-Adenosyl-L-homocysteine + L-Normetanephrine (R02534, EC 2.1.1.6). Catalysed by catechol O-methyltransferase: COMT, TOMT.
* L-Normetanephrine => 3-Methoxy-4-hydroxyphenylglycolaldehyde. L-Normetanephrine + H2O + Oxygen <=> 3-Methoxy-4-hydroxyphenylglycolaldehyde + Ammonia + Hydrogen peroxide (R04893, EC 1.4.3.4). Catalysed by monoamine oxidase: MAOB, MAOA.
* 3-Methoxy-4-hydroxyphenylglycolaldehyde => 3-Methoxy-4-hydroxymandelate. 3-Methoxy-4-hydroxyphenylglycolaldehyde + NAD+ + H2O <=> 3-Methoxy-4-hydroxymandelate + NADH + H+ (R04891, EC 1.2.1.5). Catalysed by aldehyde dehydrogenase (NAD(P)+): 144217163.
* 3-Methoxy-4-hydroxyphenylglycolaldehyde => 3-Methoxy-4-hydroxymandelate. 3-Methoxy-4-hydroxyphenylglycolaldehyde + NADP+ + H2O <=> 3-Methoxy-4-hydroxymandelate + NADPH + H+ (R04892, EC 1.2.1.5). Catalysed by aldehyde dehydrogenase (NAD(P)+): 144217163.
* L-Adrenaline => 3,4-Dihydroxymandelaldehyde. L-Adrenaline + H2O + Oxygen <=> 3,4-Dihydroxymandelaldehyde + Methylamine + Hydrogen peroxide (R02919, EC 1.4.3.4). Catalysed by monoamine oxidase: MAOB, MAOA.
* L-Adrenaline => L-Metanephrine. S-Adenosyl-L-methionine + L-Adrenaline <=> S-Adenosyl-L-homocysteine + L-Metanephrine (R02920, EC 2.1.1.6). Catalysed by catechol O-methyltransferase: COMT, TOMT.
* L-Metanephrine => 3-Methoxy-4-hydroxyphenylglycolaldehyde. L-Metanephrine + H2O + Oxygen <=> 3-Methoxy-4-hydroxyphenylglycolaldehyde + Hydrogen peroxide + Methylamine (R04894, EC 1.4.3.4). Catalysed by monoamine oxidase: MAOB, MAOA.
* 3,4-Dihydroxyphenylethyleneglycol <=> 3,4-Dihydroxymandelaldehyde. 3,4-Dihydroxyphenylethyleneglycol + NAD+ <=> 3,4-Dihydroxymandelaldehyde + NADH + H+ (R04880, EC 1.1.1.1). Catalysed by S-(hydroxymethyl)glutathione dehydrogenase / alcohol dehydrogenase: ADH5 (144230130); alcohol dehydrogenase 4: 144230114.
* 3,4-Dihydroxyphenylethyleneglycol => 3-Methoxy-4-hydroxyphenylethyleneglycol. S-Adenosyl-L-methionine + 3,4-Dihydroxyphenylethyleneglycol <=> S-Adenosyl-L-homocysteine + 3-Methoxy-4-hydroxyphenylethyleneglycol (R04881, EC 2.1.1.6). Catalysed by catechol O-methyltransferase: COMT, TOMT.

Modules complete in this genome
* Thyroid hormone biosynthesis, tyrosine => triiodothyronine/thyroxine (M00043)
* Catecholamine biosynthesis, tyrosine => dopamine => noradrenaline => adrenaline (M00042)
